Reactions with no subsystem in Catenibacterium sp. CAG:290 (metagenomic species pangenome msp_0281) (part 1 of 3)
Subsystem of Gut microbiome atlas model msp_0281, a genome-scale metabolic model of Catenibacterium sp. CAG:290 (metagenomic species pangenome msp_0281). It holds 520 reactions.

- 2 Melitose ⇌ Sucrose + 1F-alpha-D-Galactosylraffinose in the cytosol. Raffinose:raffinose alpha-D-galactosyltransferase (EC 2.4.1.166), no gene assigned.
- Phosphate + PPi → H2O + Triphosphate in the cytosol. Triphosphate phosphohydrolase (EC 3.6.1.25, 3.6.1.1), no gene assigned.
- ADP + H+ + Triphosphate → ATP + PPi in the cytosol. ATP:polyphosphate phosphotransferase (EC 2.7.4.1), no gene assigned.
- AMP + H+ + Triphosphate ⇌ ADP + PPi in the cytosol. adenylate kinase (Inorganic triphosphate) (EC 2.7.4.3), no gene assigned.
- H2O + Adenosine 3-5-bisphosphate → Phosphate + AMP + H+ in the cytosol. Adenosine 3',5'-bisphosphate 3'(2')-phosphohydrolase (EC 3.1.3.7), no gene assigned.
- NH3 + S-Inosyl-L-homocysteine → H2O + S-Adenosyl-homocysteine + H+ in the cytosol. S-Adenosyl-L-homocysteine aminohydrolase (EC 3.5.4.28), no gene assigned.
- 2 S-Adenosyl-L-methionine + UroporphyrinogenIII ⇌ 2 S-Adenosyl-homocysteine + 4 H+ + Sirohydrochlorin in the cytosol. uroporphyrinogen methyltransferase (EC 2.1.1.107), no gene assigned.
- Fe2+ + Sirohydrochlorin ⇌ 2 H+ + Siroheme in the cytosol. sirohydrochlorin ferrochelatase, no gene assigned.
- 54.613 H2O + 59.98 ATP + 0.001787 NAD + 4.5e-05 NADH + 0.000335 NADPH + 0.000112 NADP + 0.000168 CoA + 0.01128 NH3 + 0.000223 FAD + 0.000223 Pyridoxal phosphate + 0.000223 S-Adenosyl-L-methionine + 0.000279 Acetyl-CoA + 0.2557 L-Glutamate + 0.000223 Heme + 0.003008 Mn2+ + 0.5953 Glycine + 0.003008 Zn2+ + 0.4991 L-Alanine + 0.2091 GTP + 0.3334 L-Lysine + 0.2342 L-Aspartate + 0.000223 GSH + 0.00376 Sulfate + 0.2874 L-Arginine + 0.1298 CTP + 0.2557 L-Glutamine + 0.2097 L-Serine + 0.000223 TPP + 0.003008 Cu2+ + 0.1493 L-Methionine + 0.1401 UTP + 0.004512 Ca2+ + 0.05523 L-Tryptophan + 0.18 L-Phenylalanine + 0.134 L-Tyrosine + 3.1e-05 Malonyl-CoA + 9.8e-05 Succinyl-CoA + 0.08899 L-Cysteine + 0.000223 Tetrahydrofolate + 0.004512 Cl- + 0.4378 L-Leucine + 0.02481 dATP + 0.03327 Putrescine + 0.0921 L-Histidine + 0.000223 5-10-Methylenetetrahydrofolate + 0.2148 L-Proline + 0.2342 L-Asparagine + 0.003008 Co2+ + 0.4119 L-Valine + 0.2465 L-Threonine + 0.000223 10-Formyltetrahydrofolate + 0.000223 Chorismate + 0.000223 Riboflavin + 0.02561 dGTP + 0.007519 Mg + 0.006744 Spermidine + 0.2823 L-Isoleucine + 0.000223 5-Methyltetrahydrofolate + 0.02561 dCTP + 0.02481 TTP + 0.000223 Siroheme + 5.5e-05 Bactoprenyl diphosphate + 0.006767 Fe2+ + 0.006767 fe3 + 0.001345 two linked disacharide tripeptide murein units (uncrosslinked, middle of chain) + 0.000605 two disacharide linked murein units, tripeptide crosslinked tetrapeptide (A2pm->D-ala) (middle of chain) + 0.005381 two linked disacharide tetrapeptide murein units (uncrosslinked, middle of chain) + 0.005448 two disacharide linked murein units, tetrapeptide corsslinked tetrapeptide (A2pm->D-ala) (middle of chain) + 0.000673 three disacharide linked murein units (tetrapeptide crosslinked tetrapeptide (A2pm->D-ala) & tetrapeptide corsslinked tetrapeptide (A2pm->D-ala)) (middle of chain) → 59.81 ADP + 58.8062 Phosphate + 0.7498 PPi + 59.81 H+ + Biomass in the cytosol. Biomass_Bacteria, no gene assigned.
- H2O + Acetamide → NH3 + Acetate in the cytosol. Acetamide amidohydrolase (EC 3.5.1.4), no gene assigned.
- Selenocysteine + O-Acetylhomoserine ⇌ Acetate + H+ + Selenocystathionine in the cytosol. O-Acetylhomoserine succinate-lyase (adding cysteine) (EC 2.5.1.48), no gene assigned.
- H2O + Selenocystathionine ⇌ NH3 + 2-Oxobutyrate + Selenocysteine in the cytosol. Selenocystathionine Lysteine-lyase (deaminating) (EC 4.4.1.1), no gene assigned.
- 2-Oxobutyrate + 2-Hydroxyethyl-ThPP → TPP + 2-Aceto-2-hydroxybutanoate in the cytosol. (S)-2-Aceto-2-hydroxybutanoate pyruvate-lyase (carboxylating) (EC 2.2.1.6), no gene assigned.
- TPP + ALCTT ⇌ Pyruvate + 2-Hydroxyethyl-ThPP in the cytosol. 2-Acetolactate pyruvate-lyase (carboxylating) (EC 2.2.1.6), no gene assigned.
- H2O + Cystathionine ⇌ NH3 + Pyruvate + Homocysteine in the cytosol. Cystathionine L-homocysteine-lyase (deaminating) (EC 4.4.1.8), no gene assigned.
- CoA + Pyruvate + Oxidizedferredoxin → CO2 + Acetyl-CoA + H+ + Reducedferredoxin in the cytosol. rxn05938 (EC 1.2.7.1), no gene assigned.
- Acetyl-CoA + Maltose → CoA + Acetyl-maltose in the cytosol. Acetyl-CoA:maltose O-acetyltransferase (EC 2.3.1.79), no gene assigned.
- Acetyl-CoA + Bekanamycin → CoA + H+ + N6'-Acetylkanamycin-B in the cytosol. Acetyl-CoA:kanamycin-B N6'-acetyltransferase (EC 2.3.1.82), no gene assigned.
- Acetyl-CoA + beta-D-Galactoside → CoA + 6-Acetyl-beta-D-galactoside in the cytosol. Acyl-CoA:beta-D-galactoside 6-acetyltransferase (EC 2.3.1.18), no gene assigned.
- Acetyl-CoA + 2-Arylethylamine → CoA + N-Acetyl-2-arylethylamine in the cytosol. acetyl-CoA:2-arylethylamine N-acetyltransferase (EC 2.3.1.87), no gene assigned.
- Acetyl-CoA + Carboxybiotin-carboxyl-carrier protein → Malonyl-CoA + Holo-[carboxylase] in the cytosol. Acetyl-CoA:carbon-dioxide ligase (ADP-forming) (EC 6.4.1.2), no gene assigned.
- H2O + ATP + CO2 + Acetyl-CoA ⇌ ADP + Phosphate + 2 H+ + Malonyl-CoA in the cytosol. Acetyl-CoA carboxylase, mitochondrial, no gene assigned.
- ATP + H2CO3 + Holo-[carboxylase] ⇌ ADP + Phosphate + H+ + Carboxybiotin-carboxyl-carrier protein in the cytosol. biotin-carboxyl-carrier-protein:carbon-dioxide ligase (ADP-forming) (EC 6.3.4.14), no gene assigned.
- Acetyl-CoA + D-Glucose → CoA + 6-Acetyl-D-glucose in the cytosol. D-glucose O-acetyltransferase (EC 2.3.1.79), no gene assigned.
- Acetyl-CoA + Spermidine → CoA + H+ + N8-Acetylspermidine in the cytosol. Spermidine acetyltransferase (N8) (EC 2.3.1.57), no gene assigned.
- 2 Acetyl-CoA + Spermine → 2 CoA + 2 H+ + N1,N12-Diacetylspermine in the cytosol. Spermidine acetyltransferase (spermine) (EC 2.3.1.57), no gene assigned.
- H2O + 4-Coumaroyl-CoA ⇌ Acetyl-CoA + p-Hydroxybenzaldehyde in the cytosol. Enoyl-CoA hydratase/aldolase, no gene assigned.
- H2O + NAD + CoA + 4-Coumaroyl-CoA ⇌ NADH + Acetyl-CoA + H+ + 4-hydroxybenoyl-CoA in the cytosol. 4-hydroxybenzoyl-CoA formation, no gene assigned.
- Acetyl-CoA + Phosphinothricin ⇌ CoA + N-Acetylphinothricin in the cytosol. acetyl-CoA:phosphinothricin N-acetyltransferase (EC 2.3.1.183), no gene assigned.
- H2O + 4-hydroxybenoyl-CoA ⇌ CoA + H+ + 4-Hydroxybenzoate in the cytosol. 4-hydroxybenzoate formation, no gene assigned.
- NAD + 4-Hydroxy-benzylalcohol ⇌ NADH + H+ + p-Hydroxybenzaldehyde in the cytosol. 4-hydroxy-benzyl-alcohol dehydrogenase, no gene assigned.
- 2 L-Glutamate + Oxidizedferredoxin ⇌ 2-Oxoglutarate + L-Glutamine + 2 H+ + Reducedferredoxin in the cytosol. L-Glutamate:ferredoxin oxidoreductase (transaminating) (EC 1.4.7.1), no gene assigned.
- 2-Oxoglutarate + 4-Hydroxy-L-glutamate ⇌ L-Glutamate + 4-Hydroxy-2-oxoglutarate in the cytosol. 4-Hydroxy-L-glutamate:2-oxoglutarate aminotransferase (EC 2.6.1.23, 2.6.1.1), no gene assigned.
- ATP + L-Glutamate + 10-Formyltetrahydrofolate → ADP + Phosphate + H+ + 10-Formyl-THF-L-glutamate in the cytosol. 10-Formyltetrahydrofolate:L-glutamate ligase (ADP-forming) (EC 6.3.2.12, 6.3.2.17), no gene assigned.
- ATP + L-Glutamate + 10-Formyl-THF-L-glutamate → ADP + Phosphate + H+ + 10-Formyl-THF-polyglutamate in the cytosol. 10-Formyltetrahydrofolyl L-glutamate:L-glutamate gamma-ligase (EC 6.3.2.17), no gene assigned.
- L-Glutamate + Aromatic oxo acid → 2-Oxoglutarate + 3 H+ + Aromatic amino acid in the cytosol. Aromatic-amino-acid:2-oxoglutarate aminotransferase (EC 2.6.1.57), no gene assigned.
- NADPH + CO2 + 2-Oxoglutarate → NADP + 2 H+ + Oxalosuccinate in the cytosol. Oxalosuccinate:NADP+ oxidoreductase (decarboxylating) (EC 1.1.1.42), no gene assigned.
- CO2 + H+ + Succinyl-CoA + Reducedferredoxin ⇌ CoA + 2-Oxoglutarate + Oxidizedferredoxin in the cytosol. 2-oxoglutarate synthase (rev) (EC 1.2.7.3), no gene assigned.
- 2-Oxoglutarate + L-Glutamine + coenzyme ferredoxin 420-2 (reduced) ⇌ 2 L-Glutamate + coenzyme ferredoxin 420-2 (oxidized) in the cytosol. glutamate synthase (F420), no gene assigned.
- NADPH + H+ + Isopentenyldiphosphate + coenzyme ferredoxin 420-2 (oxidized) ⇌ NADP + DMAPP + coenzyme ferredoxin 420-2 (reduced) in the cytosol. isopentenyl diphosphate isomerase (type3), no gene assigned.
- NADH + 2-Oxoglutarate + H+ → NAD + 2-Hydroxyglutarate in the cytosol. rxn11732 (EC 1.1.1.95), no gene assigned.
- NADP + H+ + Reducedferredoxin ⇌ NADPH + Oxidizedferredoxin in the cytosol. Ferredoxin:NADP+ oxidoreductase (EC 1.18.1.2), no gene assigned.
- CoA + 2-Oxobutyrate + Oxidizedferredoxin ⇌ CO2 + H+ + Propionyl-CoA + Reducedferredoxin in the cytosol. 2-oxobutanoate:ferredoxin 2-oxidoreductase (CoA-propionylating) (EC 1.2.7.1, 1.2.7.2), no gene assigned.
- Pyruvate + H+ + Protein N-pros-phosphohistidine → Phosphoenolpyruvate + Protein histidine in the cytosol. Phosphoenolpyruvate:protein-L-histidine N-pros-phosphotransferase (EC 2.7.3.9), no gene assigned.
- Phosphoenolpyruvate + CDP → Pyruvate + CTP in the cytosol. CTP:pyruvate O2-phosphotransferase (EC 2.7.1.40), no gene assigned.
- CoA + Pyruvate + FMN + H+ → CO2 + Acetyl-CoA + FMNH2 in the cytosol. PDH2 (EC 1.2.7.1), no gene assigned.
- 5-10-Methylenetetrahydrofolate + dUMP + FMNH2 ⇌ FMN + Tetrahydrofolate + dTMP in the cytosol. TMDSf (EC 2.1.1.45), no gene assigned.
- NAD + Tetrahydrofolate → NADH + 3 H+ + Folate in the cytosol. 5,6,7,8-Tetrahydrofolate:NAD+ oxidoreductase (EC 1.5.1.3), no gene assigned.
- NADP + Tetrahydrofolate → NADPH + 3 H+ + Folate in the cytosol. 5,6,7,8-Tetrahydrofolate:NADP+ oxidoreductase (EC 1.5.1.3), no gene assigned.
- Tetrahydrofolate + S-aminomethyldihydrolipoamide ⇌ NH3 + 5-10-Methylenetetrahydrofolate + Dihydrolipoamide in the cytosol. glycine-cleavage system (lipoamide) irreversible, mitochondrial (EC 2.1.2.10), no gene assigned.
- 5-10-Methylenetetrahydrofolate + FADH2 ⇌ FAD + 5-Methyltetrahydrofolate in the cytosol. 5-Methyltetrahyfrofolate:(acceptor) oxidoreductase (EC 1.5.1.20, 1.7.99.5), no gene assigned.
- 5-10-Methylenetetrahydrofolate + FADH2 + tRNA UpsiC → FAD + Tetrahydrofolate + tRNA TpsiC in the cytosol. 5,10-Methylenetetrahydrofolate:tRNA-UpsiC (EC 2.1.1.74), no gene assigned.
- NAD + Dihydrolipoamide ⇌ NADH + H+ + Lipoamide in the cytosol. Dihydrolipoamide:NAD+ oxidoreductase (EC 1.8.1.4), no gene assigned.
- Glycine + H+ + Lipoamide ⇌ CO2 + S-aminomethyldihydrolipoamide in the cytosol. glycine-cleavage complex (lipoamide), mitochondrial (EC 1.4.4.2), no gene assigned.
- 4-oxalcitromalate ⇌ Pyruvate + Oxaloacetate in the cytosol. 4-oxalcitromalate aldolase (EC 4.1.3.17), no gene assigned.
- H2O + Pyruvate + Glyceraldehyde3-phosphate → Phosphate + CO2 + 1-Deoxy-D-xylulose in the cytosol. Hypothetical enzyme, no gene assigned.
- L-Tyrosine + L-Cysteine + 1-Deoxy-D-xylulose → H2O + CO2 + NH3 + Pyruvate + 2 H+ + 4-Methyl-5--2-hydroxyethyl-thiazole + 4-Hydroxy-benzylalcohol in the cytosol. thiazole synthesis from xylulose, no gene assigned.
- Pyruvate + dCTP ⇌ Phosphoenolpyruvate + dCDP in the cytosol. rxn90004 (EC 2.7.1.40), no gene assigned.
- UDP + Phosphoenolpyruvate → Pyruvate + UTP in the cytosol. UTP:pyruvate O2-phosphotransferase (EC 2.7.1.40), no gene assigned.
- Pyruvate + TTP ⇌ Phosphoenolpyruvate + dTDP in the cytosol. rxn90005 (EC 2.7.1.40), no gene assigned.
- Phosphoenolpyruvate + IDP → Pyruvate + ITP in the cytosol. ITP:pyruvate O2-phosphotransferase (EC 2.7.1.40), no gene assigned.
- ITP + D-fructose-6-phosphate → IDP + D-fructose-1,6-bisphosphate in the cytosol. ITP:D-fructose-6-phosphate 1-phosphotransferase (EC 2.7.1.11), no gene assigned.
- AMP + ITP ⇌ ADP + IDP in the cytosol. adentylate kinase (ITP) (EC 2.7.4.3), no gene assigned.
- ITP + Sedoheptulose7-phosphate → IDP + Sedoheptulose 1,7-bisphosphate in the cytosol. ITP:Sedoheptulose 7-phosphate 1-phosphotransferase (EC 2.7.1.11), no gene assigned.
- H2O + Phosphoenolpyruvate + N-Acyl-D-mannosamine 6-phosphate → Phosphate + H+ + N-Acylneuraminate 9-phosphate in the cytosol. N-Acylneuraminate 9-phosphate pyruvate-lyase (EC 2.5.1.57), no gene assigned.
- UTP + D-fructose-6-phosphate → UDP + D-fructose-1,6-bisphosphate in the cytosol. UTP:D-fructose-6-phosphate 1-phosphotransferase (EC 2.7.1.11), no gene assigned.
- UTP + Sedoheptulose7-phosphate → UDP + Sedoheptulose 1,7-bisphosphate in the cytosol. UTP:Sedoheptulose 7-phosphate 1-phosphotransferase (EC 2.7.1.11), no gene assigned.
- UTP + N-Acetyl-D-glucosamine1-phosphate ⇌ PPi + UDP-N-acetyl-D-galactosamine in the cytosol. UDP-N-acetylglucosamine diphosphorylase (EC 2.7.7.23), no gene assigned.
- UDP-N-acetyl-D-galactosamine + D-Glucuronyl-N-acetyl-1,3-beta-D-galactosaminylproteoglycan ⇌ UDP + N-Acetyl-beta-D-galactosaminyl-1,4-beta-D-glucuronyl-N-acetyl-1,3- beta-D-galactosaminylproteoglycan in the cytosol. UDP-N-acetyl-D-galactosamine:D-glucuronyl-N-acetyl-1,3-beta-D- (EC 2.4.1.175), no gene assigned.
- H2O + UDP-N-acetyl-D-galactosamine → UMP + N-Acetyl-D-galactosamine 1-phosphate in the cytosol. UDP-N-acetyl-D-galactosamine pyrophosphohydrolase (periplasm) (EC 3.6.1.45), no gene assigned.
- Undecaprenylphosphate + UDP-N-acetylmuramoyl-L-alanyl-D-glutamyl-L-lysyl-D-alanyl-D-alanine ⇌ UMP + N-acetylmuramoyl-L-alanyl-D-glutamyl-L-lysyl-D-alanyl-D-alanine-diphosphoundecaprenol in the cytosol. UDPMurAc(oyl-L-Ala-D-gamma-Glu-L-Lys-D-Ala-D-Ala):undecaprenyl- (EC 2.7.8.13), no gene assigned.
- UDP-N-acetylglucosamine + N-acetylmuramoyl-L-alanyl-D-glutamyl-L-lysyl-D-alanyl-D-alanine-diphosphoundecaprenol ⇌ UDP + Undecaprenyl-diphospho-N-acetylmuramoyl-(N-acetylglucosamine)-L-alanyl-D-glutamyl-L-lysyl-D-alanyl-D-alanine in the cytosol. UDP-N-acetylglucosamine-N-acetylmuramyl-(pentapeptide)pyrophosphoryl-undecaprenol N-acetylglucosamine transferase (EC 2.4.1.227), no gene assigned.
- ATP + NH3 + Undecaprenyl-diphospho-N-acetylmuramoyl-(N-acetylglucosamine)-L-alanyl-D-glutamyl-L-lysyl-D-alanyl-D-alanine → ADP + Phosphate + H+ + Undecaprenyl-diphospho-N-acetylmuramoyl-(N-acetylglucosamine)-L-alanyl-D-glutaminyl-L-lysyl-D-alanyl-D-alanine in the cytosol. Undecaprenyl-diphospho-N-acetylmuramoyl-(N-acetylglucosamine)- (EC 6.3.1.2), no gene assigned.
- H2O + N-Acetyl-D-galactosamine 1-phosphate → Phosphate + H+ + N-Acetyl-D-chondrosamine in the cytosol. N-acetyl-D-galactosamine 1-phosphatase (periplasm) (EC 3.1.3.10), no gene assigned.
- CTP + D-fructose-6-phosphate → CDP + D-fructose-1,6-bisphosphate in the cytosol. CTP:D-fructose-6-phosphate 1-phosphotransferase (EC 2.7.1.11), no gene assigned.
- CTP + Sedoheptulose7-phosphate → CDP + Sedoheptulose 1,7-bisphosphate in the cytosol. CTP:Sedoheptulose 7-phosphate 1-phosphotransferase (EC 2.7.1.11), no gene assigned.
- CTP + N-Acylneuraminate → PPi + CMP-N-acylneuraminate in the cytosol. CTP:N-acylneuraminate cytidylyltransferase (EC 2.7.7.43), no gene assigned.
- CTP + 1,2-didodecanoyl-sn-glycerol 3-phosphate ⇌ PPi + CDP-1,2-didodecanoylglycerol in the cytosol. CDP-diacylglycerol synthetase (n-C12:0) (EC 2.7.7.41), no gene assigned.
- Glycerol-3-phosphate + CDP-1,2-didodecanoylglycerol ⇌ CMP + Phosphatidylglycerophosphate didodecanoyl in the cytosol. Phosphatidylglycerol synthase (n-C12:0) (EC 2.7.8.5), no gene assigned.
- H2O + Phosphatidylglycerophosphate didodecanoyl → Phosphate + H+ + Phosphatidylglycerol didodecanoyl in the cytosol. phosphatidylglycerol phosphate phosphatase (n-C14:0) (EC 3.1.3.27), no gene assigned.
- L-Serine + CDP-1,2-didodecanoylglycerol → CMP + H+ + phosphatidylserine didodecanoyl in the cytosol. Phosphatidylserine syntase (n-C12:0) (EC 2.7.8.8), no gene assigned.
- 2 H+ + phosphatidylserine didodecanoyl ⇌ CO2 + phosphatidylethanolamine didodecanoyl in the cytosol. Phosphatidylserine decarboxylase (n-C12:0) (EC 4.1.1.65), no gene assigned.
- CTP + 1,2-ditetradecanoyl-sn-glycerol 3-phosphate ⇌ PPi + CDP-1,2-ditetradecanoylglycerol in the cytosol. CDP-diacylglycerol synthetase (n-C14:0) (EC 2.7.7.41), no gene assigned.
- Glycerol-3-phosphate + CDP-1,2-ditetradecanoylglycerol ⇌ CMP + Phosphatidylglycerophosphate ditetradecanoyl in the cytosol. Phosphatidylglycerol synthase (n-C14:0) (EC 2.7.8.5), no gene assigned.
- H2O + Phosphatidylglycerophosphate ditetradecanoyl → Phosphate + H+ + Phosphatidylglycerol ditetradecanoyl in the cytosol. phosphatidylglycerol phosphate phosphatase (n-C14:0) (EC 3.1.3.27), no gene assigned.
- L-Serine + CDP-1,2-ditetradecanoylglycerol → CMP + H+ + phosphatidylserine ditetradecanoyl in the cytosol. Phosphatidylserine syntase (n-C14:0) (EC 2.7.8.8), no gene assigned.
- 2 H+ + phosphatidylserine ditetradecanoyl ⇌ CO2 + phosphatidylethanolamine ditetradecanoyl in the cytosol. Phosphatidylserine decarboxylase (n-C14:0) (EC 4.1.1.65), no gene assigned.
- CTP + 1,2-ditetradec-7-enoyl-sn-glycerol 3-phosphate ⇌ PPi + CDP-1,2-ditetradec-7-enoylglycerol in the cytosol. CDP-diacylglycerol synthetase (n-C14:1) (EC 2.7.7.41), no gene assigned.
- Glycerol-3-phosphate + CDP-1,2-ditetradec-7-enoylglycerol ⇌ CMP + Phosphatidylglycerophosphate ditetradec-7-enoyl in the cytosol. Phosphatidylglycerol synthase (n-C14:1) (EC 2.7.8.5), no gene assigned.
- H2O + Phosphatidylglycerophosphate ditetradec-7-enoyl → Phosphate + H+ + Phosphatidylglycerol ditetradec-7-enoyl in the cytosol. phosphatidylglycerol phosphate phosphatase (n-C14:1) (EC 3.1.3.27), no gene assigned.
- L-Serine + CDP-1,2-ditetradec-7-enoylglycerol → CMP + H+ + phosphatidylserine ditetradec-7-enoyl in the cytosol. Phosphatidylserine syntase (n-C14:1) (EC 2.7.8.8), no gene assigned.
- 2 H+ + phosphatidylserine ditetradec-7-enoyl ⇌ CO2 + phosphatidylethanolamine ditetradec-7-enoyl in the cytosol. Phosphatidylserine decarboxylase (n-C14:1) (EC 4.1.1.65), no gene assigned.
- CTP + 1,2-dihexadecanoyl-sn-glycerol 3-phosphate ⇌ PPi + CDP-1,2-dihexadecanoylglycerol in the cytosol. CDP-diacylglycerol synthetase (n-C16:0) (EC 2.7.7.41), no gene assigned.
- Glycerol-3-phosphate + CDP-1,2-dihexadecanoylglycerol → CMP + Phosphatidylglycerophosphate dihexadecanoyl in the cytosol. Phosphatidylglycerol synthase (n-C16:0) (EC 2.7.8.5), no gene assigned.
- H2O + Phosphatidylglycerophosphate dihexadecanoyl → Phosphate + H+ + Phosphatidylglycerol dihexadecanoyl in the cytosol. phosphatidylglycerol phosphate phosphatase (n-C16:0) (EC 3.1.3.27), no gene assigned.
- L-Serine + CDP-1,2-dihexadecanoylglycerol → CMP + H+ + phosphatidylserine dihexadecanoyl in the cytosol. Phosphatidylserine syntase (n-C16:0) (EC 2.7.8.8), no gene assigned.
- 2 H+ + phosphatidylserine dihexadecanoyl ⇌ CO2 + phosphatidylethanolamine dihexadecanoyl in the cytosol. Phosphatidylserine decarboxylase (n-C16:0) (EC 4.1.1.65), no gene assigned.
- CTP + 1,2-dihexadec-9-enoyl-sn-glycerol 3-phosphate ⇌ PPi + CDP-1,2-dihexadec-9-enoylglycerol in the cytosol. CDP-diacylglycerol synthetase (n-C16:1) (EC 2.7.7.41), no gene assigned.
- Glycerol-3-phosphate + CDP-1,2-dihexadec-9-enoylglycerol ⇌ CMP + Phosphatidylglycerophosphate dihexadec-9-enoyl in the cytosol. Phosphatidylglycerol synthase (n-C16:1) (EC 2.7.8.5), no gene assigned.
- H2O + Phosphatidylglycerophosphate dihexadec-9-enoyl → Phosphate + H+ + Phosphatidylglycerol dihexadec-9-enoyl in the cytosol. phosphatidylglycerol phosphate phosphatase (n-C16:1) (EC 3.1.3.27), no gene assigned.
- L-Serine + CDP-1,2-dihexadec-9-enoylglycerol → CMP + H+ + phosphatidylserine dihexadec-9-enoyl in the cytosol. Phosphatidylserine syntase (n-C16:1) (EC 2.7.8.8), no gene assigned.
- 2 H+ + phosphatidylserine dihexadec-9-enoyl ⇌ CO2 + phosphatidylethanolamine dihexadec-9enoyl in the cytosol. Phosphatidylserine decarboxylase (n-C16:1) (EC 4.1.1.65), no gene assigned.
- CTP + 1,2-dioctadecanoyl-sn-glycerol 3-phosphate ⇌ PPi + CDP-1,2-dioctadecanoylglycerol in the cytosol. CDP-diacylglycerol synthetase (n-C18:0) (EC 2.7.7.41), no gene assigned.
- Glycerol-3-phosphate + CDP-1,2-dioctadecanoylglycerol ⇌ CMP + Phosphatidylglycerophosphate dioctadecanoyl in the cytosol. Phosphatidylglycerol synthase (n-C18:0) (EC 2.7.8.5), no gene assigned.
- H2O + Phosphatidylglycerophosphate dioctadecanoyl → Phosphate + H+ + Phosphatidylglycerol dioctadecanoyl in the cytosol. phosphatidylglycerol phosphate phosphatase (n-C18:0) (EC 3.1.3.27), no gene assigned.
- L-Serine + CDP-1,2-dioctadecanoylglycerol → CMP + H+ + phosphatidylserine dioctadecanoyl in the cytosol. Phosphatidylserine syntase (n-C18:0) (EC 2.7.8.8), no gene assigned.
- 2 H+ + phosphatidylserine dioctadecanoyl ⇌ CO2 + phosphatidylethanolamine dioctadecanoyl in the cytosol. Phosphatidylserine decarboxylase (n-C18:0) (EC 4.1.1.65), no gene assigned.
- CTP + 1,2-dioctadec-11-enoyl-sn-glycerol 3-phosphate ⇌ PPi + CDP-1,2-dioctadec-11-enoylglycerol in the cytosol. CDP-diacylglycerol synthetase (n-C18:1) (EC 2.7.7.41), no gene assigned.
- Glycerol-3-phosphate + CDP-1,2-dioctadec-11-enoylglycerol ⇌ CMP + Phosphatidylglycerophosphate dioctadec-11-enoyl in the cytosol. Phosphatidylglycerol synthase (n-C18:1) (EC 2.7.8.5), no gene assigned.
- H2O + Phosphatidylglycerophosphate dioctadec-11-enoyl → Phosphate + H+ + Phosphatidylglycerol dioctadec-11-enoyl in the cytosol. phosphatidylglycerol phosphate phosphatase (n-C18:1) (EC 3.1.3.27), no gene assigned.
- L-Serine + CDP-1,2-dioctadec-11-enoylglycerol → CMP + H+ + phosphatidylserine dioctadec-11-enoyl in the cytosol. Phosphatidylserine syntase (n-C18:1) (EC 2.7.8.8), no gene assigned.
- 2 H+ + phosphatidylserine dioctadec-11-enoyl ⇌ CO2 + phosphatidylethanolamine dioctadec-11-enoyl in the cytosol. Phosphatidylserine decarboxylase (n-C18:1) (EC 4.1.1.65), no gene assigned.
- CTP + flavodoxin (reduced) ⇌ H2O + dCTP + flavodoxin (oxidized) in the cytosol. ribonucleoside-triphosphate reductase (CTP) (flavodoxin), no gene assigned.
- NADPH + H+ + flavodoxin (oxidized) ⇌ NADP + flavodoxin (reduced) in the cytosol. flavodoxin reductase (NADPH) (EC 1.18.1.2), no gene assigned.
- ATP + flavodoxin (reduced) ⇌ H2O + dATP + flavodoxin (oxidized) in the cytosol. ribonucleoside-triphosphate reductase (ATP) (flavodoxin), no gene assigned.
- H+ + dATP + 3-Phosphoglycerate ⇌ dADP + 1,3-Bisphospho-D-glycerate in the cytosol. rxn90003 (EC 2.7.2.3), no gene assigned.
- H2O + 1,3-Bisphospho-D-glycerate → Phosphate + 2 H+ + 3-Phosphoglycerate in the cytosol. 3-Phospho-D-glyceroyl phosphate phosphohydrolase (EC 3.6.1.7), no gene assigned.
- H+ + 3-Phosphoglycerate + dGTP ⇌ 1,3-Bisphospho-D-glycerate + dGDP in the cytosol. rxn90002 (EC 2.7.2.3), no gene assigned.
- CTP + L-Cysteine + 4-phosphopantothenate → Phosphate + H+ + CDP + (R)-4'-Phosphopantothenoyl-L-cysteine in the cytosol. phosphopantothenate-cysteine ligase (EC 6.3.2.5), no gene assigned.
- CTP + 1,2-diisoheptadecanoyl-sn-glycerol 3-phosphate ⇌ PPi + CDP-1,2-diisoheptadecanoylglycerol in the cytosol. isoheptadecanoyl-phosphatidate cytidylyltransferase (EC 2.7.7.41), no gene assigned.
- L-Serine + CDP-1,2-diisoheptadecanoylglycerol → CMP + H+ + Diisoheptadecanoylphosphatidylserine in the cytosol. isoheptadecanoyl-CDPdiacylglycerol-serine O-phosphatidyltransferase (EC 2.7.8.8), no gene assigned.
- Glycerol-3-phosphate + CDP-1,2-diisoheptadecanoylglycerol → CMP + Diisoheptadecanoylphosphatidylglycerophosphate in the cytosol. isoheptadecanoyl-CDPdiacylglycerol:sn-glycerol-3-phosphate 3-phosphatidyltransferase (EC 2.7.8.5), no gene assigned.
- H2O + Diisoheptadecanoylphosphatidylglycerophosphate → Phosphate + H+ + Diisoheptadecanoylphosphatidylglycerol in the cytosol. isoheptadecanoyl-Phosphatidylglycerophosphate phosphohydrolase (EC 3.1.3.27), no gene assigned.
- CTP + 1,2-dianteisoheptadecanoyl-sn-glycerol 3-phosphate ⇌ PPi + CDP-1,2-dianteisoheptadecanoylglycerol in the cytosol. anteisoheptadecanoyl-phosphatidate cytidylyltransferase (EC 2.7.7.41), no gene assigned.
- L-Serine + CDP-1,2-dianteisoheptadecanoylglycerol → CMP + H+ + Dianteisoheptadecanoylphosphatidylserine in the cytosol. anteisoheptadecanoyl-CDPdiacylglycerol-serine O-phosphatidyltransferase (EC 2.7.8.8), no gene assigned.
- Glycerol-3-phosphate + CDP-1,2-dianteisoheptadecanoylglycerol → CMP + Dianteisoheptadecanoylphosphatidylglycerophosphate in the cytosol. anteisoheptadecanoyl-CDPdiacylglycerol:sn-glycerol-3-phosphate 3-phosphatidyltransferase (EC 2.7.8.5), no gene assigned.
- H2O + Dianteisoheptadecanoylphosphatidylglycerophosphate → Phosphate + H+ + Dianteisoheptadecanoylphosphatidylglycerol in the cytosol. anteisoheptadecanoyl-Phosphatidylglycerophosphate phosphohydrolase (EC 3.1.3.27), no gene assigned.
- CTP + 1,2-diisotetradecanoyl-sn-glycerol 3-phosphate ⇌ PPi + CDP-1,2-diisotetradecanoylglycerol in the cytosol. isotetradecanoyl-phosphatidate cytidylyltransferase (EC 2.7.7.41), no gene assigned.
- L-Serine + CDP-1,2-diisotetradecanoylglycerol → CMP + H+ + Diisotetradecanoylphosphatidylserine in the cytosol. isotetradecanoyl-CDPdiacylglycerol-serine O-phosphatidyltransferase (EC 2.7.8.8), no gene assigned.
- Glycerol-3-phosphate + CDP-1,2-diisotetradecanoylglycerol → CMP + Diisotetradecanoylphosphatidylglycerophosphate in the cytosol. isotetradecanoyl-CDPdiacylglycerol:sn-glycerol-3-phosphate 3-phosphatidyltransferase (EC 2.7.8.5), no gene assigned.
- H2O + Diisotetradecanoylphosphatidylglycerophosphate → Phosphate + H+ + Diisotetradecanoylphosphatidylglycerol in the cytosol. isotetradecanoyl-Phosphatidylglycerophosphate phosphohydrolase (EC 3.1.3.27), no gene assigned.
- CTP + 1,2-diisopentadecanoyl-sn-glycerol 3-phosphate ⇌ PPi + CDP-1,2-diisopentadecanoylglycerol in the cytosol. isopentadecanoyl-phosphatidate cytidylyltransferase (EC 2.7.7.41), no gene assigned.
- L-Serine + CDP-1,2-diisopentadecanoylglycerol → CMP + H+ + Diisopentadecanoylphosphatidylserine in the cytosol. isopentadecanoyl-CDPdiacylglycerol-serine O-phosphatidyltransferase (EC 2.7.8.8), no gene assigned.
- Glycerol-3-phosphate + CDP-1,2-diisopentadecanoylglycerol → CMP + Diisopentadecanoylphosphatidylglycerophosphate in the cytosol. isopentadecanoyl-CDPdiacylglycerol:sn-glycerol-3-phosphate 3-phosphatidyltransferase (EC 2.7.8.5), no gene assigned.
- H2O + Diisopentadecanoylphosphatidylglycerophosphate → Phosphate + H+ + Diisopentadecanoylphosphatidylglycerol in the cytosol. isopentadecanoyl-Phosphatidylglycerophosphate phosphohydrolase (EC 3.1.3.27), no gene assigned.
- CTP + 1,2-dianteisopentadecanoyl-sn-glycerol 3-phosphate ⇌ PPi + CDP-1,2-dianteisopentadecanoylglycerol in the cytosol. anteisopentadecanoyl-phosphatidate cytidylyltransferase (EC 2.7.7.41), no gene assigned.
- L-Serine + CDP-1,2-dianteisopentadecanoylglycerol → CMP + H+ + Dianteisopentadecanoylphosphatidylserine in the cytosol. anteisopentadecanoyl-CDPdiacylglycerol-serine O-phosphatidyltransferase (EC 2.7.8.8), no gene assigned.
- Glycerol-3-phosphate + CDP-1,2-dianteisopentadecanoylglycerol → CMP + Dianteisopentadecanoylphosphatidylglycerophosphate in the cytosol. anteisopentadecanoyl-CDPdiacylglycerol:sn-glycerol-3-phosphate 3-phosphatidyltransferase (EC 2.7.8.5), no gene assigned.
- H2O + Dianteisopentadecanoylphosphatidylglycerophosphate → Phosphate + H+ + Dianteisopentadecanoylphosphatidylglycerol in the cytosol. anteisopentadecanoyl-Phosphatidylglycerophosphate phosphohydrolase (EC 3.1.3.27), no gene assigned.
- CTP + 1,2-diisohexadecanoyl-sn-glycerol 3-phosphate ⇌ PPi + CDP-1,2-diisohexadecanoylglycerol in the cytosol. isohexadecanoyl-phosphatidate cytidylyltransferase (EC 2.7.7.41), no gene assigned.
- L-Serine + CDP-1,2-diisohexadecanoylglycerol → CMP + H+ + Diisohexadecanoylphosphatidylserine in the cytosol. isohexadecanoyl-CDPdiacylglycerol-serine O-phosphatidyltransferase (EC 2.7.8.8), no gene assigned.
- Glycerol-3-phosphate + CDP-1,2-diisohexadecanoylglycerol → CMP + Diisohexadecanoylphosphatidylglycerophosphate in the cytosol. isohexadecanoyl-CDPdiacylglycerol:sn-glycerol-3-phosphate 3-phosphatidyltransferase (EC 2.7.8.5), no gene assigned.
- H2O + Diisohexadecanoylphosphatidylglycerophosphate → Phosphate + H+ + Diisohexadecanoylphosphatidylglycerol in the cytosol. isohexadecanoyl-Phosphatidylglycerophosphate phosphohydrolase (EC 3.1.3.27), no gene assigned.
- TPP + D-Xylulose5-phosphate ⇌ Glyceraldehyde3-phosphate + 2-(1,2-Dihydroxyethyl)-TPP in the cytosol. D-xylulose-5-phosphate:thiamin diphosphate (EC 2.2.1.1, 2.2.1.3), no gene assigned.
- TPP + Sedoheptulose7-phosphate ⇌ ribose-5-phosphate + 2-(1,2-Dihydroxyethyl)-TPP in the cytosol. D-Sedoheptulose-7-phosphate:thiamin diphosphate (EC 2.2.1.1), no gene assigned.
- 2 H2O + TPP → 2 Phosphate + 2 H+ + Thiamin in the cytosol. thiamin diphosphatase, extracellular (EC 3.1.3.2), no gene assigned.
- CoA + 2-Amino-acetoacetate → Acetyl-CoA + Glycine in the cytosol. Acetyl-CoA:glycine C-acetyltransferase (EC 2.3.1.29), no gene assigned.
- Glycine + Succinyl-CoA ⇌ CoA + 2-Amino-3-oxoadipate in the cytosol. Succinyl-CoA:glycine C-succinyl-transferase(decarboxylating) (EC 2.3.1.37), no gene assigned.
- H+ + 2-Amino-3-oxoadipate → CO2 + 5-Aminolevulinate in the cytosol. Succinyl-CoA:glycine C-succinyl-transferase(decarboxylating) (EC 2.3.1.37), no gene assigned.
- H2O + Glycodeoxycholate ⇌ Glycine + Deoxycholate in the cytosol. Glycodeoxycholate amidohydrolase (EC 3.5.1.24), no gene assigned.
- H2O + L-Prolinylglycine ⇌ Glycine + L-Proline in the cytosol. aminopeptidase (pro-gly) (EC 3.4.11.2), no gene assigned.
- Phosphate + Glycine + 2 H+ + trdrd → H2O + NH3 + Acetylphosphate + trdox in the cytosol. acetyl-phosphate ammonia:thioredoxin disulfide (EC 1.21.4.2), no gene assigned.
- H2O + L-Methionine + trdox ⇌ trdrd + L-Methionine (R)-S-oxide in the cytosol. L-methionine:thioredoxin-disulfide S-oxidoreductase [L-methionine (EC 1.8.4.14), no gene assigned.
- H2S2O3 + O-Acetyl-L-serine + trdrd → Acetate + Sulfite + L-Cysteine + trdox in the cytosol. cysteine synthase (Thiosulfate) (EC 4.2.99.8, 2.5.1.47, 2.5.1.49), no gene assigned.
- Succinate + Cystathionine ⇌ L-Cysteine + O-Succinyl-L-homoserine in the cytosol. O-Succinyl-L-homoserine succinate-lyase (adding cysteine) (EC 2.5.1.48, 4.2.99.9), no gene assigned.
- trdrd + Ribonucleoside diphosphate → H2O + 2'-Deoxyribonucleoside diphosphate + trdox in the cytosol. 2'-Deoxyribonucleoside diphosphate:oxidized-thioredoxin (EC 1.17.4.1), no gene assigned.
- Ribonucleoside triphosphate + trdrd → H2O + 2'-Deoxyribonucleoside triphosphate + trdox in the cytosol. 2'-Deoxyribonucleoside triphosphate:oxydized-thioredoxin (EC 1.17.4.2), no gene assigned.
- L-Proline + Ubiquinone-8 → H+ + 1-Pyrroline-5-carboxylate + Ubiquinol-8 in the cytosol. proline oxidase (EC 1.5.1.2), no gene assigned.
- H2O + Taurodeoxycholate ⇌ Taurine + Deoxycholate in the cytosol. Taurodeoxycholate amidohydrolase (EC 3.5.1.24), no gene assigned.
- NAD + D-mannitol-1-phosphate ⇌ NADH + H+ + D-fructose-6-phosphate in the cytosol. D-Mannitol-1-phosphate:NAD+ 5-oxidoreductase (EC 1.1.1.17), no gene assigned.
- PPi + D-fructose-6-phosphate → Phosphate + H+ + D-fructose-1,6-bisphosphate in the cytosol. Pyrophosphate:D-fructose-6-phosphate 1-phosphotransferase (EC 2.7.1.90), no gene assigned.
- D-glucose-6-phosphate ⇌ D-fructose-6-phosphate in the cytosol. D-Glucose-6-phosphate ketol-isomerase (EC 5.3.1.9), no gene assigned.
- D-mannose-6-phosphate ⇌ D-fructose-6-phosphate in the cytosol. D-Mannose-6-phosphate ketol-isomerase (EC 5.3.1.8), no gene assigned.
- ATP + D-Fructose → ADP + D-fructose-6-phosphate in the cytosol. ATP:D-fructose 6-phosphotransferase (EC 2.7.1.1, 2.7.1.4), no gene assigned.
- NADP + trans-1,2-Dihydrobenzene-1,2-diol → NADPH + H+ + Catechol in the cytosol. trans-1,2-dihydrobenzene-1,2-diol:NADP+ oxidoreductase (EC 1.3.1.20), no gene assigned.
- H2O + Glycerophosphodiester → Alcohol + Glycerol-3-phosphate in the cytosol. Glycerophosphodiester glycerophosphohydrolase (EC 3.1.4.46), no gene assigned.
- H2O + Alcohol + R-S-S-R → 2 RSH + ROOH in the cytosol. thiol-containing-reductant:hydroperoxide oxidoreductase (EC 1.11.1.15), no gene assigned.
- 2 RSH + ROOH ⇌ H2O + ROH + R-S-S-R in the cytosol. thiol-containing-reductant:hydroperoxide oxidoreductase (EC 1.11.1.15), no gene assigned.
- Glycerol-3-phosphate + 0.1 Palmitoyl-CoA + 0.03 strcoa + 0.03 Myristoyl-CoA + 0.07 fa11coa + 0.17 fa12coa + 0.01 fa1coa + 0.2 fa3coa + 0.34 fa4coa + 0.05 fa6coa ⇌ CoA + 0.01 1ag3p_BS in the cytosol. G3POA_BS (EC 2.3.1.15), no gene assigned.
- Glycerol-3-phosphate + 0.1 Palmitoyl-CoA + 0.03 strcoa + 0.03 Myristoyl-CoA + 0.07 Iso-C17:0 CoA + 0.17 Anteiso-C17:0 CoA + 0.01 Iso-C14:0 CoA + 0.2 Iso-C15:0 CoA + 0.34 Anteiso-C15:0 CoA + 0.05 Iso-C16:0 CoA ⇌ CoA + 0.01 1ag3p_BS in the cytosol. glycerol-3-phosphate O-acyltransferase (EC 2.3.1.15), no gene assigned.